One subsystem of EMBL GEMs Nocardia pneumoniae NBRC 100136, a genome-scale metabolic model of Nocardia pneumoniae NBRC 100136: 3 reactions and 2 genes.
The model file names no subsystems; reactions are grouped by the subsystem or pathway that their identifiers have in BiGG, VMH, KEGG or MetaCyc, so a group may be only a fragment of its pathway.

1. Glycerate kinase, EC 2.7.1.31
   ATP + (R)-Glycerate -> 3-Phospho-D-glycerate + ADP + H+  (cytosol)
   Genes: WP_040785000.1

2. Glycolate dehydrogenase (NAD), EC 1.1.1.79
   Glyoxylate + H+ + NADH -> Glycolate + NAD+  (cytosol)
   Genes: WP_040784792.1

3. OXACOAL, EC 6.2.1.8
   ATP + CoA + Oxalate -> AMP + Oxalyl-CoA + Diphosphate  (cytosol)

Subsystem: Glyoxylate Metabolism